Lelliottia_amnigena_S22_bc22__testmultiplegenomes_RAST_fbamodel_SEED_model (TheMEMOLab/SalmonMicrobialGenomeAtlas_SMGA): Amino sugar and nucleotide sugar metabolism
Organism: Lelliottia amnigena
19 reactions and 20 genes.
The model file names no subsystems; reactions are grouped by the subsystem or pathway that their identifiers have in BiGG, VMH, KEGG or MetaCyc, so a group may be only a fragment of its pathway.

- Neu5Ac ⇌ Pyruvate + N-Acetyl-D-mannosamine in the cytosol_0. N Acetylneuraminate pyruvate lyase N acetyl D mannosamine forming (EC 2.7.1.59, 4.1.3.3, 4.2.1.66), encoded by Lelliottia_amnigena_S22_bc22__testmultiplegenomes.RAST.CDS.2922.
- ATP + N-Acetyl-D-mannosamine → ADP + H+ + N-Acetylmannosamine 6-phosphate in the cytosol_0. ATP:N-acyl-D-mannosamine 6-phosphotransferase (EC 2.7.1.60), encoded by Lelliottia_amnigena_S22_bc22__testmultiplegenomes.RAST.CDS.2925.
- N-Acetyl-D-glucosamine 6-phosphate ⇌ N-Acetylmannosamine 6-phosphate in the cytosol_0. N-Acetyl-D-glucosamine 6-phosphate 2-epimerase (EC 5.1.3.9), encoded by Lelliottia_amnigena_S22_bc22__testmultiplegenomes.RAST.CDS.3410.
- H2O + MurNAc 6-phosphate ⇌ H+ + D-Lactate + N-Acetyl-D-glucosamine 6-phosphate in the cytosol_0. N acetylmuramate 6 phosphate hydro lyase N acetyl D glucosamine 6 phosphate forming (EC 4.2.1.126), encoded by Lelliottia_amnigena_S22_bc22__testmultiplegenomes.RAST.CDS.3664.
- H2O + N-Acetyl-D-glucosamine 6-phosphate ⇌ Acetate + D-Glucosamine phosphate in the cytosol_0. N-Acetyl-D-glucosamine-6-phosphate amidohydrolase (EC 3.5.1.25), encoded by Lelliottia_amnigena_S22_bc22__testmultiplegenomes.RAST.CDS.1076.
- H2O + D-Glucosamine phosphate → NH3 + D-fructose-6-phosphate in the cytosol_0. D glucosamine 6 phosphate aminohydrolase ketol isomerizing (EC 3.5.99.6), encoded by Lelliottia_amnigena_S22_bc22__testmultiplegenomes.RAST.CDS.1075.
- D-Glucosamine1-phosphate ⇌ D-Glucosamine phosphate in the cytosol_0. D-Glucosamine 1-phosphate 1,6-phosphomutase (EC 5.4.2.10), encoded by Lelliottia_amnigena_S22_bc22__testmultiplegenomes.RAST.CDS.2978.
- NADP + UDP-MurNAc ⇌ NADPH + H+ + UDP-N-acetylglucosamine enolpyruvate in the cytosol_0. UDP-N-acetylmuramate:NADP+ oxidoreductase (EC 1.1.1.158, 1.3.1.98), encoded by Lelliottia_amnigena_S22_bc22__testmultiplegenomes.RAST.CDS.2602 or Lelliottia_amnigena_S22_bc22__testmultiplegenomes.RAST.CDS.2603.
- H2O + Chitobiose → 2 N-Acetyl-D-glucosamine in the cytosol_0. chitobiose N acetylglucosaminohydrolase (EC 3.2.1.52), encoded by Lelliottia_amnigena_S22_bc22__testmultiplegenomes.RAST.CDS.619 or Lelliottia_amnigena_S22_bc22__testmultiplegenomes.RAST.CDS.1849.
- ATP + N-Acetyl-D-glucosamine → ADP + H+ + N-Acetyl-D-glucosamine 6-phosphate in the cytosol_0. ATP:N-acetyl-D-glucosamine 6-phosphotransferase (EC 2.7.1.59), encoded by Lelliottia_amnigena_S22_bc22__testmultiplegenomes.RAST.CDS.604.
- NAD + UDPglucuronate → NADH + CO2 + UDP-L-Ara4O in the cytosol_0. rxn07473 (EC 1.1.1.305), encoded by Lelliottia_amnigena_S22_bc22__testmultiplegenomes.RAST.CDS.4810 or Lelliottia_amnigena_S22_bc22__testmultiplegenomes.RAST.CDS.4809 or Lelliottia_amnigena_S22_bc22__testmultiplegenomes.RAST.CDS.4808.
- L-Glutamate + UDP-L-Ara4O ⇌ 2-Oxoglutarate + UDP-L-Ara4N in the cytosol_0. rxn07474 (EC 2.6.1.87, 2.6.1.92), encoded by Lelliottia_amnigena_S22_bc22__testmultiplegenomes.RAST.CDS.4806.
- 10-Formyltetrahydrofolate + UDP-L-Ara4N ⇌ H+ + Tetrahydrofolate + UDP-L-Ara4FN in the cytosol_0. rxn07475 (EC 2.1.2.13), encoded by Lelliottia_amnigena_S22_bc22__testmultiplegenomes.RAST.CDS.4809 or Lelliottia_amnigena_S22_bc22__testmultiplegenomes.RAST.CDS.4808 or Lelliottia_amnigena_S22_bc22__testmultiplegenomes.RAST.CDS.4810.
- Acetyl-CoA + D-Glucosamine1-phosphate → CoA + H+ + N-Acetyl-D-glucosamine1-phosphate in the cytosol_0. Acetyl-CoA:D-glucosamine-1-phosphate N-acetyltransferase (EC 2.3.1.157), encoded by Lelliottia_amnigena_S22_bc22__testmultiplegenomes.RAST.CDS.2376 and Lelliottia_amnigena_S22_bc22__testmultiplegenomes.RAST.CDS.2376.
- UTP + N-Acetyl-D-glucosamine1-phosphate → PPi + UDP-N-acetylglucosamine in the cytosol_0. UTP:N-acetyl-alpha-D-glucosamine-1-phosphate uridylyltransferase (EC 2.7.7.23), encoded by Lelliottia_amnigena_S22_bc22__testmultiplegenomes.RAST.CDS.2376 and Lelliottia_amnigena_S22_bc22__testmultiplegenomes.RAST.CDS.2376.
- H2O + UDP-N-acetylglucosamine → UDP + N-Acetyl-D-mannosamine in the cytosol_0. UDP-N-acetyl-D-glucosamine 2-epimerase (EC 3.2.1.183, 5.1.3.14), encoded by Lelliottia_amnigena_S22_bc22__testmultiplegenomes.RAST.CDS.2542.
- UDP-N-acetylglucosamine ⇌ UDP-N-acetyl-D-mannosamine in the cytosol_0. UDP-N-acetyl-D-glucosamine 2-epimerase (EC 5.1.3.14), encoded by Lelliottia_amnigena_S22_bc22__testmultiplegenomes.RAST.CDS.2542.
- H2O + 2 NAD + UDP-N-acetyl-D-mannosamine ⇌ 2 NADH + 3 H+ + UDP-N-acetyl-D-mannosaminouronate in the cytosol_0. UDP-N-acetyl-D-mannosamine:NAD+ 1-oxidoreductase (EC 1.1.1.-, 1.1.1.336), encoded by Lelliottia_amnigena_S22_bc22__testmultiplegenomes.RAST.CDS.2543.
- UDP-N-acetylglucosamine + Phosphoenolpyruvate → Phosphate + UDP-N-acetylglucosamine enolpyruvate in the cytosol_0. Phosphoenolpyruvate UDP N acetyl D glucosamine 1 carboxyvinyl transferase (EC 2.5.1.7), encoded by Lelliottia_amnigena_S22_bc22__testmultiplegenomes.RAST.CDS.2963.